Trehalose biosynthesis in Mangrovivirga cuniculi

Class: Glycan biosynthesis. Proteins placed by automatic annotation (unreviewed entries).

Member: alpha,alpha-trehalose-phosphate synthase (UDP-forming) (EC 2.4.1.15). Genes: DCC35_15070 (A0A4D7JY47)
  D-glucose 6-phosphate + UDP-alpha-D-glucose = alpha,alpha-trehalose 6-phosphate + UDP + H(+) [RHEA:18889]
